N-acetylneuraminate metabolism in Gorilla gorilla gorilla

Class: Amino-sugar metabolism. Proteins placed by automatic annotation (unreviewed entries).

Member: N-acylneuraminate cytidylyltransferase (EC 2.7.7.43). Genes: CMAS (G3RGF5)
  an N-acylneuraminate + CTP = a CMP-N-acyl-beta-neuraminate + diphosphate [RHEA:11344]
